One subsystem of EMBL GEMs Gordonia amarae NBRC 15530, a genome-scale metabolic model of Gordonia amarae NBRC 15530: 20 reactions.
The model file names no subsystems; reactions are grouped by the subsystem or pathway that their identifiers have in BiGG, VMH, KEGG or MetaCyc, so a group may be only a fragment of its pathway.

reaction | equation | compartment | EC | gene rule | PMID
Allantoin transport via diffusion (extracellular to periplasm) | Allantoin [extracellular space] <=> Allantoin [periplasm] | several | - | - | -
Butanesulfonate transport via diffusion (extracellular to periplasm) | Butanesulfonate [extracellular space] <=> Butanesulfonate [periplasm] | several | - | - | -
Copper (Cu+2) transport via diffusion (extracellular to periplasm) | Cu2+ [extracellular space] <=> Cu2+ [periplasm] | several | - | - | -
L-cysteine transport via diffusion (extracellular to periplasm) | L-Cysteine [extracellular space] <=> L-Cysteine [periplasm] | several | - | - | -
Decanoate transport via diffusion (extracellular to periplasm) | Decanoate (n-C10:0) [extracellular space] <=> Decanoate (n-C10:0) [periplasm] | several | - | - | -
Ethanesulfonate transport via diffusion (extracellular to periplasm) | Ethanesulfonate [extracellular space] <=> Ethanesulfonate [periplasm] | several | - | - | -
Glucose transport via diffusion (extracellular to periplasm) | D-Glucose [extracellular space] <=> D-Glucose [periplasm] | several | - | - | -
Glutathione transport via diffusion (extracellular to periplasm) | Reduced glutathione [extracellular space] <=> Reduced glutathione [periplasm] | several | - | - | -
H2O transport via diffusion (extracellular to periplasm) | H2O [extracellular space] <=> H2O [periplasm] | several | - | none (spontaneous) | -
Isethionate transport via diffusion (extracellular to periplasm) | Isethionic acid [extracellular space] <=> Isethionic acid [periplasm] | several | - | - | -
Magnesium (Mg+2) transport via diffusion (extracellular to periplasm) | Magnesium [extracellular space] <=> Magnesium [periplasm] | several | - | - | -
Manganese (Mn+2) transport via diffusion (extracellular to periplasm) | Mn2+ [extracellular space] <=> Mn2+ [periplasm] | several | - | - | -
Ammonia transport via diffusion (extracellular to periplasm) | Ammonium [extracellular space] <=> Ammonium [periplasm] | several | - | none (spontaneous) | -
Octanoate transport via diffusion (extracellular to periplasm) | Octanoate (n-C8:0) [extracellular space] <=> Octanoate (n-C8:0) [periplasm] | several | - | - | -
L-proline transport via diffusion (extracellular to periplasm) | L-Proline [extracellular space] <=> L-Proline [periplasm] | several | - | - | -
Putrescine transport via diffusion (extracellular to periplasm) | Putrescine [extracellular space] <=> Putrescine [periplasm] | several | - | - | -
Ribose transport via diffusion (extracellular to periplasm) | D-Ribose [extracellular space] <=> D-Ribose [periplasm] | several | - | - | -
Sulfoaceate transport via diffusion (extracellular to periplasm) | Sulfoacetate [extracellular space] <=> Sulfoacetate [periplasm] | several | - | - | -
D-tartrate transport via diffusion (extracellular to periplasm) | D-tartrate [extracellular space] <=> D-tartrate [periplasm] | several | - | - | -
Uracil transport via diffusion (extracellular to periplasm) | Uracil [extracellular space] <=> Uracil [periplasm] | several | - | - | -

Subsystem: Transport, Outer Membrane Porin